# Flagellar assembly - Peptacetobacter hiranonis
KEGG pathway phx02040
Organism: Peptacetobacter hiranonis (Prokaryotes > Bacteria > Clostridia > Peptacetobacter)
The steps and any description are KEGG's general ones. This genome's genes are matched to them by orthology.
Class: Cellular Processes > Cell motility

[Genes]
sigA (KGNDJEFE_01709): RNA polymerase sigma factor SigA [K03086]
rpoN_1 (KGNDJEFE_00615): RNA polymerase sigma-54 factor [K03092]
